Pathway: Viral life cycle - HIV-1 - Hydractinia symbiolongicarpus
KEGG pathway hsy03250
Organism: Hydractinia symbiolongicarpus (Eukaryotes > Animals > other Eumetazoa > Cnidarians)
Derived from the reference map by orthology, which does not show that the pathway is active here.
Class: Genetic Information Processing > Information processing in viruses

[Interactions and regulation (reference wiring, genes placed by orthology)]
- 130648785 [HGS] binds 130654093 [TSG101].
- 130662375 [TRPO3] binds 130612080 [CPSF6_7].
- 130612080 [CPSF6_7] binds 130662375 [TRPO3].
- 130623754 [RAN] binds 130657286 [XPO1].
- 130640771 [CDK9] group (130640771 [CDK9], 130640772 [CDK9], 130641151 [CDK9], 130641152 [CDK9]) phosphorylates 130662350 [COBRA1]/130614247 [TH1L] and 130614367 [SUPT4H1]/130628772 [SUPT5H].

[Genes]
- 130613275: endoprotease bli-like isoform X1 [K01349; EC 3.4.21.75]
- 130645391: PC3-like endoprotease variant B [K01349; EC 3.4.21.75]
- 130640771: cyclin-dependent kinase 9-like [K02211; EC 2.7.11.22, 2.7.11.23]
- 130640772: cyclin-dependent kinase 9-like [K02211; EC 2.7.11.22, 2.7.11.23]
- 130641151: cyclin-dependent kinase 9-like [K02211; EC 2.7.11.22, 2.7.11.23]
- 130641152: cyclin-dependent kinase 9-like [K02211; EC 2.7.11.22, 2.7.11.23]
- 130655698: histone acetyltransferase p300-like [K04498; EC 2.3.1.48]
- 130621955: histone acetyltransferase KAT2A-like [K06062; EC 2.3.1.48]
- 130623754: GTP-binding nuclear protein Ran-like [K07936]
- 130613085: peptidyl-prolyl cis-trans isomerase NIMA-interacting 1-like [K09578; EC 5.2.1.8]
- 130624097: SWI/SNF-related matrix-associated actin-dependent regulator of chromatin subfamily B member 1-like [K11648]
- 130648785: hepatocyte growth factor-regulated tyrosine kinase substrate-like [K12182]
- 130654093: tumor susceptibility gene 101 protein-like isoform X1 [K12183]
- 130614200: charged multivesicular body protein 4c-like isoform X1 [K12194]
- 130648949: charged multivesicular body protein 6-A-like [K12195]
- 130613891: vacuolar protein sorting-associated protein 4-like isoform X1 [K12196]
- 130614092: uncharacterized protein LOC130614092 [K12196]
- 130622779: programmed cell death 6-interacting protein-like [K12200]
- 130657286: exportin-1-like isoform X1 [K14290]
- 130613341: nuclear pore complex protein Nup153 [K14296]
- 130612080: cleavage and polyadenylation specificity factor subunit 6/7 [K14398]
- 130614367: transcription elongation factor SPT4 [K15171]
- 130628772: transcription elongation factor SPT5 [K15172]
- 130662350: negative elongation factor B [K15180]
- 130614247: negative elongation factor C/D [K15181]
- 130630712: RNA polymerase II elongation factor ELL-like [K15183]
- 130622751: cyclin T [K15188]
- 130662375: transportin-3 [K15436]
- 130625509: protein bicaudal D homolog 2-like [K18739]
